One subsystem of AGORA2 Enterococcus faecalis ERR2221341, a genome-scale metabolic model of Enterococcus faecalis ERR2221341, version 2.01: 3 reactions.

reaction | equation | compartment | EC | gene rule | PMID
Beta-2-1 fructan degradation, extracellular | 2 H2O + Kestose (2 fru, 1 glc inulin-type fructo-oligosaccharide) -> 2 D-Fructose + D-glucose | extracellular space | 3.2.1.65 | - | -
Beta-2-1 fructan degradation, extracellular | 4 H2O + Kestopentaose (4 fru, 1 glc inulin-type fructo-oligosaccharide) -> 4 D-Fructose + D-glucose | extracellular space | 3.2.1.65 | - | -
Beta-2-1 fructan degradation, extracellular | 3 H2O + Kestotetraose (3 fru, 1 glc inulin-type fructo-oligosaccharide) -> 3 D-Fructose + D-glucose | extracellular space | 3.2.1.65 | - | -

Subsystem: Plant polysaccharide degradation